luteolin biosynthesis

Organism: Rosa multiflora
Source: RmultifloraCyc enzyme list, placed on PMN pathways by enzyme name (computationally predicted pathway/genome database)

Reactions in order:
1. (2S)-naringenin + 2-oxoglutarate + dioxygen => apigenin + succinate + CO2 + H2O + H+ (EC 1.14.11.22; RXN-7686)
   no enzyme is linked to this step in the database
2. (2S)-naringenin + dioxygen + NADPH => apigenin + NADP+ + 2 H2O (EC 1.14.13; RXN-7650)
   no enzyme is linked to this step in the database
3. apigenin + a reduced [NADPH-hemoprotein reductase] + dioxygen => luteolin + an oxidized [NADPH-hemoprotein reductase] + H2O (EC 1.14.14.82; RXN66-587)
   no enzyme is linked to this step in the database
   follows step 1
4. (2S)-naringenin + dioxygen + NADPH => (2S)-eriodictyol + NADP+ + H2O (EC 1.14.14.82; RXN-7652)
   enzyme: flavonoid 3'-monooxygenase, encoded by RMU_CO8481643.1_G000001, RMU_SC0000014.1_G000019, RMU_SC0001555.1_G000008, RMU_SC0001702.1_G000001, RMU_SC0001702.1_G000002, RMU_SC0001702.1_G000024, RMU_SC0001758.1_G000058, RMU_SC0008602.1_G000003, RMU_SC0003274.1_G000003, RMU_SC0004316.1_G000013, RMU_SSC0000022.1_G000008, RMU_SSC0000082.1_G000001, RMU_SSC0000183.1_G000015, RMU_SSC0000183.1_G000017
5. (2S)-eriodictyol + 2-oxoglutarate + dioxygen => luteolin + succinate + CO2 + H2O (EC 1.14.11.22; RXN-7687)
   no enzyme is linked to this step in the database
6. H+ + (2S)-eriodictyol + NADPH + dioxygen => luteolin + NADP+ + 2 H2O (EC 1.14.13; RXN-7653)
   no enzyme is linked to this step in the database
   follows step 4

Genes (14): RMU_CO8481643.1_G000001, RMU_SC0000014.1_G000019, RMU_SC0001555.1_G000008, RMU_SC0001702.1_G000001, RMU_SC0001702.1_G000002, RMU_SC0001702.1_G000024, RMU_SC0001758.1_G000058, RMU_SC0008602.1_G000003, RMU_SC0003274.1_G000003, RMU_SC0004316.1_G000013, RMU_SSC0000022.1_G000008, RMU_SSC0000082.1_G000001, RMU_SSC0000183.1_G000015, RMU_SSC0000183.1_G000017

Identifier: PWY-5060
Pathway class: Flavone Biosynthesis
Linked pathways: (2S)-naringenin -> flavonoid biosynthesis
Evidence in the reference record: experimental
References: PMID 10652133, 3738520, 11130659, 11516175, 16137727, 2221917, 12782296, 11773526

Summary (from the reference record of this pathway):
General background: Flavones such as apigenin and luteolin represent one of the most abundant and important subclasses of the 9000 flavonoids described so far [PMID 10652133]. Flavones belong to the most widespread compounds in plants and have been found in all major land-plant lineages. The biosynthesis of flavones has been studied intensively because of their contribution to unique physiological and developmental processes in plants. Luteolin has a defined role as a signalling molecule involved in the induction and expression of nodulation genes [PMID 3738520]. Flavones in general have been demonstrated to be significantly involved in the evolvement of the preferred attractant for bee pollinators, i.e. blue flower colours which are restricted to the higher developed angiosperm plant families [PMID 11130659]. In addition, flavones possess antioxidative activity [PMID 11516175] frequently employed in the prevention of cancer and coronary heart disease [PMID 16137727]. About the pathway: The oxidation of flavanones to flavones is catalyzed by flavone synthases introducing a double bound between the C atoms 2 and 3 of the C-ring. Interestingly, the biosynthesis of flavone is carried out by two completely different flavone synthases, i.e. flavone synthase I (EC 1.14.11.22) and flavone synthase II. While flavone synthase II (FNS II), a membrane bound cytochrome P450 dependent monooxygenase is found in many plant families the soluble dioxygenase flavone synthase I (FNS I) has only been isolated from members of the Apiacea family to date [PMID 2221917]. FNS I belongs to the family of 2-oxoglutarate-dependent dioxygenases which are involved in many different metabolic processes of plants, bacteria, fungi and animals [PMID 11516175]. Among the five 2-oxoglutarate-dependent enzymes involved in flavonoid biosynthesis (compare flavonol biosynthesis) FNS I is considered highly pathway specific because of its distinct substrate specificity [PMID 12782296]. The flavone synthases I and II catalyze the 2,3-desaturation of the flavanone in one step, i.e. the formation of apigenin from naringnin and luteollin from eriodictyol, respectively (this pathway). Although it had been suggested that FSN I may catalyze a sequential C3 hydroxylation and dehydration a vicinal desaturation without the release of a free intermediate was experimentally verified [PMID 12782296]. The formation of the dihydroxylated B-ring compound luteolin requires an additional hydroxylation step carried out by the cytochrome P450 dependent monooxygenase flavonoid 3'(β)-hydroxylase [PMID 11773526]. The two possible routes leading to luteolin (via eridictyol or apigenin) are displayed in this pathway.
